Organism: Spirosoma endophyticum. Proteins placed by automatic annotation (unreviewed entries).

Member: anhydro-N-acetylmuramic acid kinase (EC 2.7.1.170). Genes: anmK (SAMN05216167_103287, A0A1I1PIC4)
  1,6-anhydro-N-acetyl-beta-muramate + ATP + H2O = N-acetyl-D-muramate 6-phosphate + ADP + H(+) [RHEA:24952]

Pathway: peptidoglycan recycling (cell wall biogenesis) in Spirosoma endophyticum.
